4-hydroxyphenylacetate degradation in Pseudomonas jinjuensis

Class: Aromatic compound metabolism. Proteins placed by automatic annotation (unreviewed entries).

Other members. Genes: SAMN05216193_10837 (A0A1H0H2P8)
